Hopanoid biosynthesis in Corallococcus carmarthensis

Class: Secondary metabolite biosynthesis. Proteins placed by automatic annotation (unreviewed entries).

Other members. Genes: D7X32_00045 (A0A3A8KUA8)
